A KEGG organism pathway
Organism: Ruminococcus bicirculans (ex Wegman et al. 2014) (Prokaryotes > Bacteria > Clostridia > Ruminococcus)
Projected from a reference pathway through KEGG orthologs, so not all of it need apply to this organism.
Only part of this genome's gene assignments is listed here.

Reaction sequence 1:
1. Phosphatidate => CDP-diacylglycerol. CTP + Phosphatidate <=> Diphosphate + CDP-diacylglycerol (R01799, EC 2.7.7.41). Catalysed by phosphatidate cytidylyltransferase: cdsA (RBI_II00037).
2. CDP-diacylglycerol => Phosphatidylserine. CDP-diacylglycerol + L-Serine <=> CMP + Phosphatidylserine (R01800, EC 2.7.8.8). Catalysed by CDP-diacylglycerol---serine O-phosphatidyltransferase: pssA (RBI_I00573).
3. Phosphatidylserine => Phosphatidylethanolamine. Phosphatidylserine <=> Phosphatidylethanolamine + CO2 (R02055, EC 4.1.1.65). Catalysed by phosphatidylserine decarboxylase: psd (RBI_I00574).

Further reactions:
sn-Glycerol 3-phosphate <=> Glycerone phosphate. sn-Glycerol 3-phosphate + NAD+ <=> Glycerone phosphate + NADH + H+ (R00842, EC 1.1.1.94). Catalysed by glycerol-3-phosphate dehydrogenase (NAD(P)+): gpsA (RBI_II00032).
1-Acyl-sn-glycerol 3-phosphate => Phosphatidate. Phosphatidate + CoA <=> 1-Acyl-sn-glycerol 3-phosphate + Acyl-CoA (R02241, EC 2.3.1.51). Catalysed by 1-acyl-sn-glycerol-3-phosphate acyltransferase: RBI_I01042.
sn-Glycerol 3-phosphate <=> Glycerone phosphate. sn-Glycerol 3-phosphate + NADP+ <=> Glycerone phosphate + NADPH + H+ (R00844, EC 1.1.1.94). Catalysed by glycerol-3-phosphate dehydrogenase (NAD(P)+): gpsA.
sn-Glycerol 3-phosphate => 1-Acyl-sn-glycerol 3-phosphate. Acyl phosphate + sn-Glycerol 3-phosphate <=> 1-Acyl-sn-glycerol 3-phosphate + Orthophosphate (R12241, EC 2.3.1.275). Catalysed by acyl phosphate:glycerol-3-phosphate acyltransferase: plsY (RBI_II00031).
CDP-diacylglycerol => Phosphatidylglycerophosphate. CDP-diacylglycerol + sn-Glycerol 3-phosphate <=> CMP + Phosphatidylglycerophosphate (R01801, EC 2.7.8.5). Catalysed by CDP-diacylglycerol---glycerol-3-phosphate 3-phosphatidyltransferase: pgsA (RBI_II00119).
Phosphatidylglycerophosphate => Phosphatidylglycerol. Phosphatidylglycerophosphate + H2O <=> Phosphatidylglycerol + Orthophosphate (R02029, EC 3.1.3.27). Catalysed by phosphatidylglycerophosphatase: yqeG (RBI_I01375).
Phosphatidylglycerol => Cardiolipin. 2 Phosphatidylglycerol <=> Cardiolipin + Glycerol (R07390, EC 2.7.8.-). Catalysed by cardiolipin synthase A/B: cls1 (RBI_I00325), cls2 (RBI_I01960).

This pathway is Glycerophospholipid metabolism - Ruminococcus bicirculans (ex Wegman et al. 2014).
KEGG pathway rus00564
Class: Metabolism > Lipid metabolism

Modules complete in this genome:
Phosphatidylethanolamine (PE) biosynthesis, PA => PS => PE (M00093)
